Pathway: Fatty acid biosynthesis - Phytohabitans suffuscus
KEGG pathway psuu00061
Organism: Phytohabitans suffuscus (Prokaryotes > Bacteria > Actinomycetota > Phytohabitans)
Derived from the reference map by orthology, which does not show that the pathway is active here.
Class: Metabolism > Lipid metabolism

Fatty acid biosynthesis, initiation (module M00082, complete in this genome):
1. Acetyl-CoA <=> Malonyl-CoA. ATP + Acetyl-CoA + HCO3- <=> ADP + Orthophosphate + Malonyl-CoA (R00742, EC 6.4.1.2). Catalysed by acetyl-CoA carboxylase, biotin carboxylase subunit: Psuf_032160; acetyl-CoA carboxylase carboxyl transferase subunit beta: Psuf_025350; acetyl-CoA carboxylase biotin carboxyl carrier protein: Psuf_043480; acetyl-CoA/propionyl-CoA/long-chain acyl-CoA carboxylase, biotin carboxylase, biotin carboxyl carrier protein: Psuf_025590; acetyl-CoA/propionyl-CoA carboxylase carboxyl transferase subunit: Psuf_000270, Psuf_014590, Psuf_016750.
2. Malonyl-CoA => Malonyl-[acyl-carrier protein]. Malonyl-CoA + Acyl-carrier protein <=> CoA + Malonyl-[acyl-carrier protein] (R01626, EC 2.3.1.39). Catalysed by [acyl-carrier-protein] S-malonyltransferase: Psuf_066750, Psuf_066830, Psuf_000540, Psuf_014550, Psuf_016370, Psuf_016540, Psuf_016630.
3. From the substrate of step 1: Acetyl-CoA => Acetyl-[acyl-carrier protein]. Reaction R01624. No gene is listed for this step.
4. Acetyl-[acyl-carrier protein] + Malonyl-[acyl-carrier protein] => Acetoacetyl-[acp]. Acetyl-[acyl-carrier protein] + Malonyl-[acyl-carrier protein] <=> Acetoacetyl-[acp] + CO2 + Acyl-carrier protein (R04355, EC 2.3.1.179). Catalysed by 3-oxoacyl-[acyl-carrier-protein] synthase II: Psuf_064600, Psuf_066820, Psuf_000360, Psuf_000570, Psuf_001140, Psuf_005130, Psuf_005210, fabF (Psuf_014580), Psuf_016250, fabF-1 (Psuf_016260), Psuf_016380, Psuf_016640, Psuf_018830.
Alternative to steps 3-4: Acetyl-CoA + Malonyl-[acyl-carrier protein] => Acetoacetyl-[acp]. Acetyl-CoA + Malonyl-[acyl-carrier protein] <=> Acetoacetyl-[acp] + CoA + CO2 (R10707, EC 2.3.1.180). Catalysed by 3-oxoacyl-[acyl-carrier-protein] synthase III: Psuf_064500, Psuf_065280, fabH5 (Psuf_091010), fabH4_2 (Psuf_092930), fabH4_1 (Psuf_014560).

Further reactions:
Acetoacetyl-[acp] <=> (3R)-3-Hydroxybutanoyl-[acyl-carrier protein]. (3R)-3-Hydroxybutanoyl-[acyl-carrier protein] + NADP+ <=> Acetoacetyl-[acp] + NADPH + H+ (R04533, EC 1.1.1.100). Catalysed by 3-oxoacyl-[acyl-carrier protein] reductase: fabG_7 (Psuf_034240), Psuf_044610, fabG_8 (Psuf_059120), Psuf_074520, yjdA (Psuf_074750), Psuf_074770, Psuf_078710, fabG_3 (Psuf_002160), fabG_12 (Psuf_090370), Psuf_007180, fabG_13 (Psuf_092940), fabG_6 (Psuf_010780), Psuf_012190, Psuf_027080.
(3R)-3-Hydroxybutanoyl-[acyl-carrier protein] <=> But-2-enoyl-[acyl-carrier protein]. (3R)-3-Hydroxybutanoyl-[acyl-carrier protein] <=> But-2-enoyl-[acyl-carrier protein] + H2O (R04428, EC 4.2.1.59). Catalysed by 3-hydroxyacyl-[acyl-carrier-protein] dehydratase: Psuf_092950, Psuf_092960.
Butyryl-[acp] + Malonyl-[acyl-carrier protein] => 3-Oxohexanoyl-[acp]. Butyryl-[acp] + Malonyl-[acyl-carrier protein] <=> 3-Oxohexanoyl-[acp] + CO2 + Acyl-carrier protein (R04952, EC 2.3.1.179). Catalysed by 3-oxoacyl-[acyl-carrier-protein] synthase II: Psuf_064600, Psuf_066820, Psuf_000360, Psuf_000570, Psuf_001140, Psuf_005130, Psuf_005210, fabF, Psuf_016250, fabF-1, Psuf_016380, Psuf_016640, Psuf_018830.
3-Oxohexanoyl-[acp] <=> (3R)-3-Hydroxyhexanoyl-[acyl-carrier protein]. (3R)-3-Hydroxyhexanoyl-[acyl-carrier protein] + NADP+ <=> 3-Oxohexanoyl-[acp] + NADPH + H+ (R04953, EC 1.1.1.100). Catalysed by 3-oxoacyl-[acyl-carrier protein] reductase: fabG_7, Psuf_044610, fabG_8, Psuf_074520, yjdA, Psuf_074770, Psuf_078710, fabG_3, fabG_12, Psuf_007180, fabG_13, fabG_6, Psuf_012190, Psuf_027080.
(3R)-3-Hydroxyhexanoyl-[acyl-carrier protein] <=> trans-Hex-2-enoyl-[acp]. (3R)-3-Hydroxyhexanoyl-[acyl-carrier protein] <=> trans-Hex-2-enoyl-[acp] + H2O (R04954, EC 4.2.1.59). Catalysed by 3-hydroxyacyl-[acyl-carrier-protein] dehydratase: Psuf_092950, Psuf_092960.
Hexanoyl-[acp] + Malonyl-[acyl-carrier protein] => 3-Oxooctanoyl-[acp]. Hexanoyl-[acp] + Malonyl-[acyl-carrier protein] <=> 3-Oxooctanoyl-[acp] + CO2 + Acyl-carrier protein (R04957, EC 2.3.1.179). Catalysed by 3-oxoacyl-[acyl-carrier-protein] synthase II: Psuf_064600, Psuf_066820, Psuf_000360, Psuf_000570, Psuf_001140, Psuf_005130, Psuf_005210, fabF, Psuf_016250, fabF-1, Psuf_016380, Psuf_016640, Psuf_018830.
3-Oxooctanoyl-[acp] <=> (3R)-3-Hydroxyoctanoyl-[acyl-carrier protein]. (3R)-3-Hydroxyoctanoyl-[acyl-carrier protein] + NADP+ <=> 3-Oxooctanoyl-[acp] + NADPH + H+ (R04536, EC 1.1.1.100). Catalysed by 3-oxoacyl-[acyl-carrier protein] reductase: fabG_7, Psuf_044610, fabG_8, Psuf_074520, yjdA, Psuf_074770, Psuf_078710, fabG_3, fabG_12, Psuf_007180, fabG_13, fabG_6, Psuf_012190, Psuf_027080.
(3R)-3-Hydroxyoctanoyl-[acyl-carrier protein] <=> trans-Oct-2-enoyl-[acp]. (3R)-3-Hydroxyoctanoyl-[acyl-carrier protein] <=> trans-Oct-2-enoyl-[acp] + H2O (R04537, EC 4.2.1.59). Catalysed by 3-hydroxyacyl-[acyl-carrier-protein] dehydratase: Psuf_092950, Psuf_092960.
Octanoyl-[acp] + Malonyl-[acyl-carrier protein] => 3-Oxodecanoyl-[acp]. Octanoyl-[acp] + Malonyl-[acyl-carrier protein] <=> 3-Oxodecanoyl-[acp] + CO2 + Acyl-carrier protein (R04960, EC 2.3.1.179). Catalysed by 3-oxoacyl-[acyl-carrier-protein] synthase II: Psuf_064600, Psuf_066820, Psuf_000360, Psuf_000570, Psuf_001140, Psuf_005130, Psuf_005210, fabF, Psuf_016250, fabF-1, Psuf_016380, Psuf_016640, Psuf_018830.
3-Oxodecanoyl-[acp] <=> (3R)-3-Hydroxydecanoyl-[acyl-carrier protein]. (3R)-3-Hydroxydecanoyl-[acyl-carrier protein] + NADP+ <=> 3-Oxodecanoyl-[acp] + NADPH (R04534, EC 1.1.1.100). Catalysed by 3-oxoacyl-[acyl-carrier protein] reductase: fabG_7, Psuf_044610, fabG_8, Psuf_074520, yjdA, Psuf_074770, Psuf_078710, fabG_3, fabG_12, Psuf_007180, fabG_13, fabG_6, Psuf_012190, Psuf_027080.
(3R)-3-Hydroxydecanoyl-[acyl-carrier protein] <=> trans-Dec-2-enoyl-[acp]. (3R)-3-Hydroxydecanoyl-[acyl-carrier protein] <=> trans-Dec-2-enoyl-[acp] + H2O (R04535, EC 4.2.1.59). Catalysed by 3-hydroxyacyl-[acyl-carrier-protein] dehydratase: Psuf_092950, Psuf_092960.
Decanoyl-[acp] + Malonyl-[acyl-carrier protein] => 3-Oxododecanoyl-[acp]. Decanoyl-[acp] + Malonyl-[acyl-carrier protein] <=> 3-Oxododecanoyl-[acp] + CO2 + Acyl-carrier protein (R04963, EC 2.3.1.179). Catalysed by 3-oxoacyl-[acyl-carrier-protein] synthase II: Psuf_064600, Psuf_066820, Psuf_000360, Psuf_000570, Psuf_001140, Psuf_005130, Psuf_005210, fabF, Psuf_016250, fabF-1, Psuf_016380, Psuf_016640, Psuf_018830.
3-Oxododecanoyl-[acp] <=> (3R)-3-Hydroxydodecanoyl-[acyl-carrier protein]. (3R)-3-Hydroxydodecanoyl-[acyl-carrier protein] + NADP+ <=> 3-Oxododecanoyl-[acp] + NADPH + H+ (R04964, EC 1.1.1.100). Catalysed by 3-oxoacyl-[acyl-carrier protein] reductase: fabG_7, Psuf_044610, fabG_8, Psuf_074520, yjdA, Psuf_074770, Psuf_078710, fabG_3, fabG_12, Psuf_007180, fabG_13, fabG_6, Psuf_012190, Psuf_027080.
(3R)-3-Hydroxydodecanoyl-[acyl-carrier protein] <=> trans-Dodec-2-enoyl-[acp]. (3R)-3-Hydroxydodecanoyl-[acyl-carrier protein] <=> trans-Dodec-2-enoyl-[acp] + H2O (R04965, EC 4.2.1.59). Catalysed by 3-hydroxyacyl-[acyl-carrier-protein] dehydratase: Psuf_092950, Psuf_092960.
Dodecanoyl-[acyl-carrier protein] + Malonyl-[acyl-carrier protein] => 3-Oxotetradecanoyl-[acp]. Dodecanoyl-[acyl-carrier protein] + Malonyl-[acyl-carrier protein] <=> 3-Oxotetradecanoyl-[acp] + CO2 + Acyl-carrier protein (R04726, EC 2.3.1.179). Catalysed by 3-oxoacyl-[acyl-carrier-protein] synthase II: Psuf_064600, Psuf_066820, Psuf_000360, Psuf_000570, Psuf_001140, Psuf_005130, Psuf_005210, fabF, Psuf_016250, fabF-1, Psuf_016380, Psuf_016640, Psuf_018830.
3-Oxotetradecanoyl-[acp] <=> (3R)-3-Hydroxytetradecanoyl-[acyl-carrier protein]. (3R)-3-Hydroxytetradecanoyl-[acyl-carrier protein] + NADP+ <=> 3-Oxotetradecanoyl-[acp] + NADPH + H+ (R04566, EC 1.1.1.100). Catalysed by 3-oxoacyl-[acyl-carrier protein] reductase: fabG_7, Psuf_044610, fabG_8, Psuf_074520, yjdA, Psuf_074770, Psuf_078710, fabG_3, fabG_12, Psuf_007180, fabG_13, fabG_6, Psuf_012190, Psuf_027080.
(3R)-3-Hydroxytetradecanoyl-[acyl-carrier protein] <=> trans-Tetradec-2-enoyl-[acp]. (3R)-3-Hydroxytetradecanoyl-[acyl-carrier protein] <=> trans-Tetradec-2-enoyl-[acp] + H2O (R04568, EC 4.2.1.59). Catalysed by 3-hydroxyacyl-[acyl-carrier-protein] dehydratase: Psuf_092950, Psuf_092960.
Tetradecanoyl-[acp] + Malonyl-[acyl-carrier protein] => 3-Oxohexadecanoyl-[acp]. Tetradecanoyl-[acp] + Malonyl-[acyl-carrier protein] <=> 3-Oxohexadecanoyl-[acp] + CO2 + Acyl-carrier protein (R04968, EC 2.3.1.179). Catalysed by 3-oxoacyl-[acyl-carrier-protein] synthase II: Psuf_064600, Psuf_066820, Psuf_000360, Psuf_000570, Psuf_001140, Psuf_005130, Psuf_005210, fabF, Psuf_016250, fabF-1, Psuf_016380, Psuf_016640, Psuf_018830.
3-Oxohexadecanoyl-[acp] <=> (3R)-3-Hydroxypalmitoyl-[acyl-carrier protein]. (3R)-3-Hydroxypalmitoyl-[acyl-carrier protein] + NADP+ <=> 3-Oxohexadecanoyl-[acp] + NADPH + H+ (R04543, EC 1.1.1.100). Catalysed by 3-oxoacyl-[acyl-carrier protein] reductase: fabG_7, Psuf_044610, fabG_8, Psuf_074520, yjdA, Psuf_074770, Psuf_078710, fabG_3, fabG_12, Psuf_007180, fabG_13, fabG_6, Psuf_012190, Psuf_027080.
(3R)-3-Hydroxypalmitoyl-[acyl-carrier protein] <=> trans-Hexadec-2-enoyl-[acp]. (3R)-3-Hydroxypalmitoyl-[acyl-carrier protein] <=> trans-Hexadec-2-enoyl-[acp] + H2O (R04544, EC 4.2.1.59). Catalysed by 3-hydroxyacyl-[acyl-carrier-protein] dehydratase: Psuf_092950, Psuf_092960.
Hexadecanoic acid => Palmitoyl-CoA. ATP + Hexadecanoic acid + CoA <=> AMP + Palmitoyl-CoA + Diphosphate (R01280, EC 6.2.1.3). Catalysed by long-chain-fatty-acid---CoA ligase: Psuf_057150, Psuf_059270, Psuf_071710, Psuf_093820, Psuf_010740, Psuf_011020, fadD_1 (Psuf_012780), fadD_2 (Psuf_027550).
Acyl-[acyl-carrier protein] + Malonyl-[acyl-carrier protein] => 3-Oxoacyl-[acyl-carrier protein]. Acyl-[acyl-carrier protein] + Malonyl-[acyl-carrier protein] <=> 3-Oxoacyl-[acyl-carrier protein] + CO2 + Acyl-carrier protein (R02768, EC 2.3.1.179). Catalysed by 3-oxoacyl-[acyl-carrier-protein] synthase II: Psuf_064600, Psuf_066820, Psuf_000360, Psuf_000570, Psuf_001140, Psuf_005130, Psuf_005210, fabF, Psuf_016250, fabF-1, Psuf_016380, Psuf_016640, Psuf_018830.
3-Oxoacyl-[acyl-carrier protein] <=> (3R)-3-Hydroxyacyl-[acyl-carrier protein]. (3R)-3-Hydroxyacyl-[acyl-carrier protein] + NADP+ <=> 3-Oxoacyl-[acyl-carrier protein] + NADPH + H+ (R02767, EC 1.1.1.100). Catalysed by 3-oxoacyl-[acyl-carrier protein] reductase: fabG_7, Psuf_044610, fabG_8, Psuf_074520, yjdA, Psuf_074770, Psuf_078710, fabG_3, fabG_12, Psuf_007180, fabG_13, fabG_6, Psuf_012190, Psuf_027080.
(3R)-3-Hydroxyacyl-[acyl-carrier protein] <=> trans-2,3-Dehydroacyl-[acyl-carrier protein]. (3R)-3-Hydroxyacyl-[acyl-carrier protein] <=> trans-2,3-Dehydroacyl-[acyl-carrier protein] + H2O (R10208, EC 4.2.1.59). Catalysed by 3-hydroxyacyl-[acyl-carrier-protein] dehydratase: Psuf_092950, Psuf_092960.
Hexadecanoyl-[acp] + Malonyl-[acyl-carrier protein] => 3-Oxostearoyl-[acp]. Hexadecanoyl-[acp] + Malonyl-[acyl-carrier protein] <=> 3-Oxostearoyl-[acp] + Acyl-carrier protein + CO2 (R07762, EC 2.3.1.179). Catalysed by 3-oxoacyl-[acyl-carrier-protein] synthase II: Psuf_064600, Psuf_066820, Psuf_000360, Psuf_000570, Psuf_001140, Psuf_005130, Psuf_005210, fabF, Psuf_016250, fabF-1, Psuf_016380, Psuf_016640, Psuf_018830.
3-Oxostearoyl-[acp] <=> (3R)-3-Hydroxyoctadecanoyl-[acyl-carrier protein]. 3-Oxostearoyl-[acp] + NADPH + H+ <=> (3R)-3-Hydroxyoctadecanoyl-[acyl-carrier protein] + NADP+ (R07763, EC 1.1.1.100). Catalysed by 3-oxoacyl-[acyl-carrier protein] reductase: fabG_7, Psuf_044610, fabG_8, Psuf_074520, yjdA, Psuf_074770, Psuf_078710, fabG_3, fabG_12, Psuf_007180, fabG_13, fabG_6, Psuf_012190, Psuf_027080.
(3R)-3-Hydroxyoctadecanoyl-[acyl-carrier protein] <=> (2E)-Octadecenoyl-[acp]. (3R)-3-Hydroxyoctadecanoyl-[acyl-carrier protein] <=> (2E)-Octadecenoyl-[acp] + H2O (R07764, EC 2.3.1.-, 4.2.1.-). Catalysed by 3-hydroxyacyl-[acyl-carrier-protein] dehydratase: Psuf_092950, Psuf_092960.
Long-chain fatty acid => Long-chain acyl-CoA. ATP + Long-chain fatty acid + CoA <=> AMP + Diphosphate + Long-chain acyl-CoA (R00390, EC 6.2.1.3). Catalysed by long-chain-fatty-acid---CoA ligase: Psuf_057150, Psuf_059270, Psuf_071710, Psuf_093820, Psuf_010740, Psuf_011020, fadD_1, fadD_2.

Other genes on the map:
Psuf_059560: hypothetical protein [K02078]
Psuf_064590: hypothetical protein [K02078]
Psuf_064660: hypothetical protein [K02078]
Psuf_091000: hypothetical protein [K02078]
acpM (Psuf_005190): meromycolate extension acyl carrier protein [K02078]
Psuf_092920: hypothetical protein [K02078]
acpP (Psuf_014570): acyl carrier protein [K02078]
Psuf_016270: hypothetical protein [K02078]

Compounds on the reference map, across all species:
Acetyl-CoA; Malonyl-CoA; Palmitoyl-CoA; Acyl-[acyl-carrier protein]; Acyl-carrier protein; Hexadecanoic acid; Malonate; Long-chain fatty acid; 3-Oxoacyl-[acyl-carrier protein]; trans-2,3-Dehydroacyl-[acyl-carrier protein]; (9Z)-Octadecenoic acid; Oleoyl-[acyl-carrier protein]; Malonyl-[acyl-carrier protein]; (3R)-3-Hydroxyacyl-[acyl-carrier protein]; Octadecanoic acid; Decanoic acid; Dodecanoic acid; Long-chain acyl-CoA; Acetyl-[acyl-carrier protein]; Octadecanoyl-[acyl-carrier protein]; cis-Dec-3-enoyl-[acp]; But-2-enoyl-[acyl-carrier protein]; (3R)-3-Hydroxybutanoyl-[acyl-carrier protein]; (3R)-3-Hydroxydecanoyl-[acyl-carrier protein]; (3R)-3-Hydroxyoctanoyl-[acyl-carrier protein]; (3R)-3-Hydroxypalmitoyl-[acyl-carrier protein]; (3R)-3-Hydroxytetradecanoyl-[acyl-carrier protein]; Dodecanoyl-[acyl-carrier protein]; Acetoacetyl-[acp]; Butyryl-[acp]; 3-Oxohexanoyl-[acp]; (3R)-3-Hydroxyhexanoyl-[acyl-carrier protein]; trans-Hex-2-enoyl-[acp]; Hexanoyl-[acp]; 3-Oxooctanoyl-[acp]; trans-Oct-2-enoyl-[acp]; Octanoyl-[acp]; 3-Oxodecanoyl-[acp]; trans-Dec-2-enoyl-[acp]; Decanoyl-[acp]; 3-Oxododecanoyl-[acp]; (3R)-3-Hydroxydodecanoyl-[acyl-carrier protein]; trans-Dodec-2-enoyl-[acp]; 3-Oxotetradecanoyl-[acp]; trans-Tetradec-2-enoyl-[acp]; Tetradecanoyl-[acp]; 3-Oxohexadecanoyl-[acp]; trans-Hexadec-2-enoyl-[acp]; Hexadecanoyl-[acp]; Octanoic acid; Tetradecanoic acid; (9Z)-Hexadecenoic acid; 3-Oxostearoyl-[acp]; (3R)-3-Hydroxyoctadecanoyl-[acyl-carrier protein]; (2E)-Octadecenoyl-[acp]; Hexadecenoyl-[acyl-carrier protein]; Long-chain acyl-[acyl-carrier protein]; n-7 Unsaturated acyl-[acyl-carrier protein]

Modules complete in this genome:
beta-Oxidation, acyl-CoA synthesis (M00086)
Fatty acid biosynthesis, initiation (M00082)

Related pathways:
Citrate cycle (TCA cycle); Fatty acid degradation; beta-Alanine metabolism; Glycerolipid metabolism; Glycerophospholipid metabolism; Pyruvate metabolism; Lipoic acid metabolism
